Various types of N-glycan biosynthesis - Callithrix jacchus (white-tufted-ear marmoset)
KEGG pathway cjc00513
Organism: Callithrix jacchus (white-tufted-ear marmoset) (Eukaryotes > Animals > Mammals > Primates)
Genes are placed on KEGG's reference pathway by orthology. The organism may not use every step.
Class: Metabolism > Glycan biosynthesis and metabolism

Reactions
  (Glc)3 (GlcNAc)2 (Man)9 (PP-Dol)1 + Protein asparagine => Dolichyl diphosphate + (Glc)3 (GlcNAc)2 (Man)9 (Asn)1. Protein asparagine + G00008 <=> Dolichyl diphosphate + G00009 (R05976, EC 2.4.99.18). Catalysed by dolichyl-diphosphooligosaccharide---protein glycosyltransferase subunit 4: OST4 (100407250), 100410089; dolichyl-diphosphooligosaccharide---protein glycosyltransferase: STT3B (100390946), STT3A (100404567); dolichyl-diphosphooligosaccharide---protein glycosyltransferase subunit 1 (ribophorin I): RPN1 (100399378); dolichyl-diphosphooligosaccharide---protein glycosyltransferase subunit 2 (ribophorin II): RPN2 (100385212); dolichyl-diphosphooligosaccharide---protein glycosyltransferase subunit DAD1/OST2: DAD1 (100385974); dolichyl-diphosphooligosaccharide---protein glycosyltransferase subunit DDOST/WBP1: DDOST (100398011); dolichyl-diphosphooligosaccharide---protein glycosyltransferase subunit MAGT1/TUSC3: TUSC3 (100386807), 100389445, MAGT1 (100390009); oligosaccharyltransferase complex subunit OSTC: 108591337; transmembrane protein 258: TMEM258 (100389940); dolichyl-diphosphooligosaccharide--protein glycosyltransferase subunit KCP2: KRTCAP2 (100399164).
  (GlcNAc)2 (Man)9 (Asn)1 => (GlcNAc)2 (Man)8 (Asn)1. H2O + G00011 <=> D-Mannose + G10694 (R06722, EC 3.2.1.209). Catalysed by endoplasmic reticulum Man9GlcNAc2 1,2-alpha-mannosidase: MAN1B1 (100392624).
  (GlcNAc)2 (Man)8 (Asn)1 => (GlcNAc)2 (Man)5 (Asn)1. G10694 + 3 H2O <=> G00012 + 3 D-Mannose (R12479, EC 3.2.1.113). Catalysed by mannosyl-oligosaccharide alpha-1,2-mannosidase: MAN1A1 (100387951), MAN1A2 (100396923), MAN1C1 (100411429).
  (GlcNAc)2 (Man)5 (Asn)1 => (GlcNAc)3 (Man)5 (Asn)1. UDP-N-acetyl-D-glucosamine + G00012 <=> UDP + G00013 (R05983, EC 2.4.1.101). Catalysed by alpha-1,3-mannosyl-glycoprotein beta-1,2-N-acetylglucosaminyltransferase: MGAT1 (100398071).
  (GlcNAc)3 (Man)5 (Asn)1 => (GlcNAc)3 (Man)3 (Asn)1. G00013 + 2 H2O <=> G00014 + 2 alpha-D-Mannose (R05984, EC 3.2.1.114). Catalysed by alpha-mannosidase II: MAN2A2 (100394604), MAN2A1 (100415670).
  (GlcNAc)3 (Man)3 (Asn)1 => (GlcNAc)4 (Man)3 (Asn)1. UDP-N-acetyl-D-glucosamine + G00014 <=> UDP + G00015 (R05985, EC 2.4.1.143). Catalysed by alpha-1,6-mannosyl-glycoprotein beta-1,2-N-acetylglucosaminyltransferase: MGAT2 (100403225).
  (GlcNAc)4 (Man)3 (Asn)1 => Core fucose. GDP-L-fucose + G00015 <=> GDP + Core fucose (R05988, EC 2.4.1.68). Catalysed by glycoprotein 6-alpha-L-fucosyltransferase: FUT8 (100393693).
  Core fucose => (Gal)2 (GlcNAc)4 (LFuc)1 (Man)3 (Asn)1. 2 UDP-D-galactose + Core fucose <=> 2 UDP + G00017 (R05989, EC 2.4.1.38). Catalysed by beta-1,4-galactosyltransferase 1: B4GALT1 (100385157); beta-1,4-galactosyltransferase 2: B4GALT2 (100414763); beta-1,4-galactosyltransferase 3: B4GALT3 (100413633).
  (GlcNAc)3 (Man)3 (Asn)1 => (GlcNAc)3 (LFuc)1 (Man)3 (Asn)1. GDP-L-fucose + G00014 <=> GDP + G10770 (R09319, EC 2.4.1.68). Catalysed by glycoprotein 6-alpha-L-fucosyltransferase: FUT8.
  (Gal)1 (GlcNAc)3 (LFuc)1 (Man)3 (Asn)1 => (Gal)1 (GlcNAc)2 (LFuc)1 (Man)3 (Asn)1. G13057 + H2O <=> N-Acetyl-D-glucosamine + G13058 (R09323, EC 3.2.1.52). Catalysed by hexosaminidase: HEXD (100396292).
  UDP-N-acetyl-D-glucosamine + N-Acetyl-D-glucosaminyldiphosphodolichol <=> UDP + N,N'-Chitobiosyldiphosphodolichol (R05970, EC 2.4.1.141). Catalysed by beta-1,4-N-acetylglucosaminyltransferase: ALG13 (100398580); beta-1,4-N-acetylglucosaminyltransferase: ALG14 (100396426).
  GDP-D-mannose + N,N'-Chitobiosyldiphosphodolichol <=> GDP + G00003 (R05972, EC 2.4.1.142). Catalysed by beta-1,4-mannosyltransferase: ALG1 (100400085).
  GDP-D-mannose + G00003 <=> GDP + G00004 (R05973, EC 2.4.1.132). Catalysed by alpha-1,3/alpha-1,6-mannosyltransferase: ALG2 (100388149).
  UDP-N-acetyl-D-glucosamine + G00015 <=> UDP + G00020 (R05987, EC 2.4.1.145). Catalysed by alpha-1,3-mannosylglycoprotein beta-1,4-N-acetylglucosaminyltransferase A/B: MGAT4B (100391287), MGAT4A (100398052), MGAT4D (103791867).
  G00005 + GDP-D-mannose <=> G10526 + GDP (R06127, EC 2.4.1.131). Catalysed by alpha-1,2-mannosyltransferase: 100387786, ALG11 (118153096).
  G10526 + GDP-D-mannose <=> G00006 + GDP (R06128, EC 2.4.1.131). Catalysed by alpha-1,2-mannosyltransferase: 100387786, ALG11.
  GDP-D-mannose + G00004 <=> GDP + G00005 (R06238, EC 2.4.1.257). Catalysed by alpha-1,3/alpha-1,6-mannosyltransferase: ALG2.
  Dolichyl phosphate D-mannose + G00006 <=> Dolichyl phosphate + G10595 (R06258, EC 2.4.1.258). Catalysed by alpha-1,3-mannosyltransferase: ALG3 (100390805).
  Dolichyl phosphate D-mannose + G10596 <=> Dolichyl phosphate + G10597 (R06260, EC 2.4.1.260). Catalysed by alpha-1,6-mannosyltransferase: ALG12 (100392255).
  Dolichyl phosphate D-mannose + G10597 <=> Dolichyl phosphate + G00007 (R06261, EC 2.4.1.261). Catalysed by alpha-1,2-mannosyltransferase: ALG9 (100409047).

Interactions and regulation (reference wiring, genes placed by orthology)
  Key: -> activation, -| inhibition, => induced expression, =| repressed expression, --- binding, -+- dissociation, ..> indirect effect, -/- lost interaction, ... state change.
  MAN1B1 is linked to MAN1A1/MAN1A2/MAN1C1 (relation type not given)
  MAN1A1/MAN1A2/MAN1C1 is linked to MGAT1 (relation type not given)
  MGAT1 is linked to MAN2A2/MAN2A1 (relation type not given)
  MAN2A2/MAN2A1 is linked to MGAT2 (relation type not given)

Other genes on the map
  ST3GAL3 (100411797): CMP-N-acetylneuraminate-beta-1,4-galactoside alpha-2,3-sialyltransferase isoform X1 [K00781; EC 2.4.3.6]
  B4GALNT3 (100407822): beta-1,4-N-acetylgalactosaminyltransferase 3 [K09656; EC 2.4.1.244]
  B4GALNT4 (100413834): N-acetyl-beta-glucosaminyl-glycoprotein 4-beta-N-acetylgalactosaminyltransferase 1 isoform X2 [K09657; EC 2.4.1.244]
  CHST8 (100409827): carbohydrate 4-sulfotransferase 8 [K09672; EC 2.8.2.-]
  CHST9 (100410743): carbohydrate 4-sulfotransferase 9 [K09673; EC 2.8.2.-]
  HEXB (100407865): beta-hexosaminidase subunit beta [K12373; EC 3.2.1.52]
  HEXA (100414672): beta-hexosaminidase subunit alpha isoform X2 [K12373; EC 3.2.1.52]
  MGAT4C (100413583): alpha-1,3-mannosyl-glycoprotein 4-beta-N-acetylglucosaminyltransferase C isoform X1 [K13748; EC 2.4.1.201, 2.4.1.145]

Modules complete in this genome
  N-glycosylation by oligosaccharyltransferase (M00072)
